Organism: Setaria viridis
Source: PlantRegMap
Method: promoter motif matches that lie in conserved elements or pass the FunTFBS conservation filter

Targets with a functional binding site (FunTFBS) (15):
Sevir.9G266700, Sevir.5G242500, Sevir.3G088000, Sevir.7G001200, Sevir.5G079700, Sevir.3G010300, Sevir.6G068600, Sevir.5G474600, Sevir.9G529000, Sevir.8G036600, Sevir.2G447400, Sevir.4G288600, Sevir.1G096100, Sevir.4G015200, Sevir.8G068200

Targets with a motif in a conserved element (68):
Sevir.1G009200, Sevir.1G036300, Sevir.1G076200, Sevir.1G091700, Sevir.1G109400, Sevir.1G132400, Sevir.1G201400, Sevir.1G240600, Sevir.1G380800, Sevir.2G005000, Sevir.2G102000, Sevir.2G115200, Sevir.2G137800, Sevir.2G175500, Sevir.2G233900, Sevir.2G236800, Sevir.2G301800, Sevir.2G306000, Sevir.2G340300, Sevir.2G346300, Sevir.2G349900, Sevir.2G382500, Sevir.2G409800, Sevir.2G437200, Sevir.3G012800,
Sevir.3G231400, Sevir.3G284600, Sevir.3G318700, Sevir.3G361400, Sevir.3G390000, Sevir.4G011100, Sevir.4G170800, Sevir.4G277900, Sevir.5G001300, Sevir.5G032900, Sevir.5G033000, Sevir.5G085400, Sevir.5G115600, Sevir.5G154300, Sevir.5G201900, Sevir.5G248500, Sevir.5G302100, Sevir.5G315300, Sevir.5G350700, Sevir.6G010900, Sevir.6G033900, Sevir.7G117600, Sevir.7G199800, Sevir.7G220900, Sevir.7G242800,
Sevir.7G250300, Sevir.7G316200, Sevir.7G334300, Sevir.8G064500, Sevir.8G084300, Sevir.8G104000, Sevir.8G137600, Sevir.8G154100, Sevir.8G192500, Sevir.8G254200, Sevir.9G001800, Sevir.9G082700, Sevir.9G084200, Sevir.9G140200, Sevir.9G415100, Sevir.9G443500, Sevir.9G503800, Sevir.9G571000

Regulon: Sevir.3G028500 targets
